Glycogen biosynthesis in Drosophila navojoa

Class: Glycan biosynthesis. Proteins placed by automatic annotation (unreviewed entries).

Member: glycogen(starch) synthase (EC 2.4.1.11). Genes: AWZ03_013901 (A0A484ATA8)
  [(1->4)-alpha-D-glucosyl](n) + UDP-alpha-D-glucose = [(1->4)-alpha-D-glucosyl](n+1) + UDP + H(+) [RHEA:18549]
Member: UTP--glucose-1-phosphate uridylyltransferase (EC 2.7.7.9). Genes: AWZ03_006079 (A0A484BF58)
  alpha-D-glucose 1-phosphate + UTP + H(+) = UDP-alpha-D-glucose + diphosphate [RHEA:19889]
